Phosphatidylethanolamine biosynthesis in Lutzomyia longipalpis

Class: Phospholipid metabolism. Proteins placed by automatic annotation (unreviewed entries).

Sub-pathway: phosphatidylethanolamine from CDP-diacylglycerol
Step 2 of 2: phosphatidylserine decarboxylase (EC 4.1.1.65). Genes: LLOJ004418 (A0A1B0CIY5)
  a 1,2-diacyl-sn-glycero-3-phospho-L-serine + H(+) = a 1,2-diacyl-sn-glycero-3-phosphoethanolamine + CO2 [RHEA:20828]

Not placed at a step:
Other members. Genes: LLOJ007077 (A0A1B0CQC8)
